Organism: Rattus norvegicus (translated from human by orthology)

Regulation collected from pathway and interaction resources:
1. Cdk1 (Cyclin-dependent kinase 1) acts on [this gene product] [HPRD, PhosphoSite, dbPTM, iPTMnet, phosphoELM; PMID 20622854, 23518351, 15302935, 19413330, 19690332]
2. Cdc20 (Cell division cycle protein 20 homolog) inhibits [this gene product] [SIGNOR; PMID 23979597]
3. Cdk2 acts on [this gene product] [PhosphoSite; PMID 25548279]
4. Csnk2a1 (Casein kinase II subunit alpha) activates [this gene product] [PhosphoSite, SIGNOR; PMID 33010150]
5. Mapk1 inhibits [this gene product] [SIGNOR; PMID 28100697]
6. Signalling regulators without a cited paper, each acts on [this gene product]: Chek1 [PhosphoSite, iPTMnet]
7. Binding partners, no direction known: Zfp711 [HINT, IntAct, Lit-BM-17; PMID 20346720, 34356104]

Target: A6KLA6
Identifier: A6KLA6